Organism: Dioscorea dumetorum
Source: MapMan bin assignment (PLAZA 5.0)

Genes assigned to this bin (2):
- DDU049G0610
- DDU689G0403

MapMan bin: RNA processing > pre-mRNA splicing > U2-type-intron-specific major spliceosome > U2 small nuclear ribonucleoprotein particle (snRNP) > pre-mRNA splicing factor (SF1)
Identifier: 16.2.1.2.9
Parent bin: RNA processing > pre-mRNA splicing > U2-type-intron-specific major spliceosome > U2 small nuclear ribonucleoprotein particle (snRNP)
